UDP-N-acetylgalactosamine biosynthesis

Organism: Medicago truncatula
Source: Plant Reactome R-MTR-1119386; GO: UDP-N-acetylgalactosamine biosynthetic process (GO:0019277)

Inferred computationally, by protein orthology, from the curated rice pathway; names of forms and residue numbers follow that pathway's proteins.

Part of: Secondary metabolism

Steps in order:

(1) Glucosamine-phosphate N-acetyltransferase
Equation: Ac-CoA + GlcN6P => CoA-SH + AcGlcN6P
Location: cytosol
Catalyst: LOC11434768, glucosamine 6-phosphate N-acetyltransferase activity (EC 2.3.1.4)
Where:
  Ac-CoA = acetyl-CoA(4-)
  GlcN6P = alpha-D-glucosamine 6-phosphate(1-)
  CoA-SH = coenzyme A(4-)
  AcGlcN6P = N-acetyl-D-glucosamine 6-phosphate(2-)
Followed by: step 2

(2) Phosphoacetylglucosamine mutase
Equation: AcGlcN6P => AcGlcN1P
Location: cytosol
Catalyst: LOC11429004, phosphoacetylglucosamine mutase activity (EC 5.4.2.3)
Where:
  AcGlcN1P = N-acetyl-alpha-D-glucosamine 1-phosphate(2-)

Genes (2): LOC11429004, LOC11434768